Pyrimidine catabolism in Streptomyces xiamenensis 318
Subsystem of EMBL GEMs Streptomyces xiamenensis 318, a genome-scale metabolic model of Streptomyces xiamenensis 318. It holds 3 reactions and 1 gene.
The model file names no subsystems; reactions are grouped by the subsystem or pathway that their identifiers have in BiGG, VMH, KEGG or MetaCyc, so a group may be only a fragment of its pathway.

reaction | equation | compartment | EC | gene rule | PMID
DHPM1: Dihydropyrimidinase (5,6-dihydrouracil) | 5,6-dihydrouracil + H2O => H+ + N-Carbamoyl-beta-alanine | cytosol | 3.5.2.2 | - | -
UPPN: B-ureidopropionase | 2 H+ + H2O + N-Carbamoyl-beta-alanine => Beta-Alanine + CO2 + Ammonium | cytosol | 3.5.1.6 | WP_078635422.1 | -
DURAD: Dihydrouracil dehydrogenase (NADP) | 5,6-dihydrouracil + Nicotinamide adenine dinucleotide phosphate <=> H+ + Nicotinamide adenine dinucleotide phosphate - reduced + Uracil | cytosol | 1.3.1.2 | - | -